# RNA biosynthesis > RNA polymerase I-dependent transcription

Organism: Oryza sativa ssp. indica
Source: MapMan bin assignment (PLAZA 5.0)

RNA biosynthesis > RNA polymerase I-dependent transcription > basal transcription factor (TFIa/RRN3) (1):
- OsR498G0613213100.01

RNA biosynthesis > RNA polymerase I-dependent transcription > transcription initiation factor (BRP1) (1):
OsR498G0305394400.01

RNA biosynthesis > RNA polymerase I-dependent transcription > transcription initiation factor (CCG/MEE12) (1):
OsR498G0510611100.01

RNA biosynthesis > RNA polymerase I-dependent transcription > TFIf basal transcription factor heterodimer (3):
OsR498G0100589500.01, OsR498G0816104600.01, OsR498G1120506100.01

RNA biosynthesis > RNA polymerase I-dependent transcription > transcription termination factor (TTF1) (1):
OsR498G0612215700.01

Identifier: 15.2
Parent bin: RNA biosynthesis
Child terms with annotated genes: RNA biosynthesis > RNA polymerase I-dependent transcription > basal transcription factor (TFIa/RRN3) (1); RNA biosynthesis > RNA polymerase I-dependent transcription > transcription initiation factor (BRP1) (1); RNA biosynthesis > RNA polymerase I-dependent transcription > transcription initiation factor (CCG/MEE12) (1); RNA biosynthesis > RNA polymerase I-dependent transcription > TFIf basal transcription factor heterodimer (3); RNA biosynthesis > RNA polymerase I-dependent transcription > transcription termination factor (TTF1) (1)
